Fatty acid biosynthesis in Ferruginivarius sediminum

Class: Lipid metabolism. Proteins placed by automatic annotation (unreviewed entries).

Member: enoyl-[acyl-carrier-protein] reductase (NADH) (EC 1.3.1.9). Genes: DRB17_19025 (A0A369T4K4), DRB17_02475 (A0A369TDA2), DRB17_07835 (A0A369TDE2)
  a 2,3-saturated acyl-[ACP] + NAD(+) = a (2E)-enoyl-[ACP] + NADH + H(+) [RHEA:10240]
Member: beta-ketoacyl-[acyl-carrier-protein] synthase III (EC 2.3.1.180). Genes: fabH (DRB17_01065, A0A369TGJ1)
  malonyl-[ACP] + acetyl-CoA + H(+) = 3-oxobutanoyl-[ACP] + CO2 + CoA [RHEA:12080]
Member: 3-hydroxyacyl-[acyl-carrier-protein] dehydratase (EC 4.2.1.59); trans-2-decenoyl-[acyl-carrier-protein] isomerase (EC 5.3.3.14). Genes: fabA (DRB17_02465, A0A369TDD6)
  a (3R)-hydroxyacyl-[ACP] = a (2E)-enoyl-[ACP] + H2O [RHEA:13097]
  (3R)-hydroxydecanoyl-[ACP] = (2E)-decenoyl-[ACP] + H2O [RHEA:41860]
  (2E)-decenoyl-[ACP] = (3Z)-decenoyl-[ACP] [RHEA:23568]
Member: 3-oxoacyl-[acyl-carrier-protein] reductase (EC 1.1.1.100). Genes: fabG (DRB17_07225, A0A369THQ9)
  a (3R)-hydroxyacyl-[ACP] + NADP(+) = a 3-oxoacyl-[ACP] + NADPH + H(+) [RHEA:17397]
Member: beta-ketoacyl-[acyl-carrier-protein] synthase I (EC 2.3.1.41); beta-ketoacyl-[acyl-carrier-protein] synthase II (EC 2.3.1.179). Genes: fabF (DRB17_07235, A0A369TAY9)
  a fatty acyl-[ACP] + malonyl-[ACP] + H(+) = a 3-oxoacyl-[ACP] + holo-[ACP] + CO2 [RHEA:22836]
  (9Z)-hexadecenoyl-[ACP] + malonyl-[ACP] + H(+) = 3-oxo-(11Z)-octadecenoyl-[ACP] + holo-[ACP] + CO2 [RHEA:55040]
Other members. Genes: accB (DRB17_04355, A0A369TDU3), acpP (DRB17_07230, A0A369TE55)
